Peptidoglycan biosynthesis in Acaryochloris marina MBIC11017

Class: Cell wall biogenesis. Proteins placed by automatic annotation (unreviewed entries).

Member: glutamate racemase (EC 5.1.1.3). Genes: murI (AM1_0602, B0CD61)
  L-glutamate = D-glutamate [RHEA:12813]
Member: UDP-N-acetylglucosamine 1-carboxyvinyltransferase (EC 2.5.1.7). Genes: murA (AM1_0943, B0BZQ9)
  phosphoenolpyruvate + UDP-N-acetyl-alpha-D-glucosamine = UDP-N-acetyl-3-O-(1-carboxyvinyl)-alpha-D-glucosamine + phosphate [RHEA:18681]
Member: UDP-N-acetylmuramoyl-L-alanyl-D-glutamate--2,6-diaminopimelate ligase (EC 6.3.2.13). Genes: murE (AM1_1404, B0C6L4)
  UDP-N-acetyl-alpha-D-muramoyl-L-alanyl-D-glutamate + meso-2,6-diaminopimelate + ATP = UDP-N-acetyl-alpha-D-muramoyl-L-alanyl-gamma-D-glutamyl-meso-2,6-diaminopimelate + ADP + phosphate + H(+) [RHEA:23676]
Member: peptidoglycan glycosyltransferase (EC 2.4.99.28). Genes: rodA (AM1_1450, B0C7T7)
  [GlcNAc-(1->4)-Mur2Ac(oyl-L-Ala-gamma-D-Glu-L-Lys-D-Ala-D-Ala)](n)-di-trans,octa-cis-undecaprenyl diphosphate + beta-D-GlcNAc-(1->4)-Mur2Ac(oyl-L-Ala-gamma-D-Glu-L-Lys-D-Ala-D-Ala)-di-trans,octa-cis-undecaprenyl diphosphate = [GlcNAc-(1->4)-Mur2Ac(oyl-L-Ala-gamma-D-Glu-L-Lys-D-Ala-D-Ala)](n+1)-di-trans,octa-cis-undecaprenyl diphosphate + di-trans,octa-cis-undecaprenyl diphosphate + H(+) [RHEA:23708]
Member: UDP-N-acetylmuramoyl-tripeptide--D-alanyl-D-alanine ligase (EC 6.3.2.10). Genes: murF (AM1_2853, B0CAB8)
  D-alanyl-D-alanine + UDP-N-acetyl-alpha-D-muramoyl-L-alanyl-gamma-D-glutamyl-meso-2,6-diaminopimelate + ATP = UDP-N-acetyl-alpha-D-muramoyl-L-alanyl-gamma-D-glutamyl-meso-2,6-diaminopimeloyl-D-alanyl-D-alanine + ADP + phosphate + H(+) [RHEA:28374]
Member: undecaprenyldiphospho-muramoylpentapeptide beta-N-acetylglucosaminyltransferase (EC 2.4.1.227). Genes: murG (AM1_4648, B0C0D0)
  di-trans,octa-cis-undecaprenyl diphospho-N-acetyl-alpha-D-muramoyl-L-alanyl-D-glutamyl-meso-2,6-diaminopimeloyl-D-alanyl-D-alanine + UDP-N-acetyl-alpha-D-glucosamine = di-trans,octa-cis-undecaprenyl diphospho-[N-acetyl-alpha-D-glucosaminyl-(1->4)]-N-acetyl-alpha-D-muramoyl-L-alanyl-D-glutamyl-meso-2,6-diaminopimeloyl-D-alanyl-D-alanine + UDP + H(+) [RHEA:31227]
Other members. Genes: AM1_1058 (B0C1T3), murJ (AM1_2301, B0C210), murJ (AM1_2302, B0C211), AM1_1246 (B0C423)
